Organism: Lactuca sativa
Source: MapMan bin assignment (PLAZA 5.0)

Deubiquitinase (4):
Lsat_1_v5_gn_1_44040, Lsat_1_v5_gn_4_5661, Lsat_1_v5_gn_5_53700, Lsat_1_v5_gn_8_144760

Deubiquitinase recruiting protein (2):
Lsat_1_v5_gn_8_41561 Lsat_1_v5_gn_4_15461

MapMan bin: Vesicle trafficking > endocytic trafficking > ubiquitylated cargo adaptation > cargo deubiquitination
Identifier: 22.4.3.2
Parent bin: Vesicle trafficking > endocytic trafficking > ubiquitylated cargo adaptation
Child terms with annotated genes: Vesicle trafficking > endocytic trafficking > ubiquitylated cargo adaptation > cargo deubiquitination > deubiquitinase (AMSH) (4); Vesicle trafficking > endocytic trafficking > ubiquitylated cargo adaptation > cargo deubiquitination > deubiquitinase recruiting protein (BRO1) (2)
